One subsystem of AGORA2 Bacillus kwashiorkori SIT6, a genome-scale metabolic model of Bacillus kwashiorkori SIT6, version 2.01: 12 reactions and 14 genes.

reaction | equation | compartment | EC | gene rule | PMID
Hexosaminidase | N,N-diacetylchitobiose + H2O <-> 2 N-acetyl-D-glucosamine | cytosol | 3.2.1.52 | BN1242_RS01210 | -
UDP-N-Acetylglucosamine Diphosphorylase | N-Acetyl-D-glucosamine 1-phosphate + H+ + UTP -> Diphosphate + UDP-N-acetyl-alpha-D-glucosamine(2-) | cytosol | 2.7.7.23 | BN1242_RS00920 and BN1242_RS00920 | -
UDP-N-acetylglucosamine 2-epimerase | UDP-N-acetyl-alpha-D-glucosamine(2-) <-> UDP-N-acetyl-D-mannosamine | cytosol | 5.1.3.14 | BN1242_RS04560 | -
beta-1,4-N-acetylmannosaminyltransferase | UDP-N-acetyl-D-mannosamine + Undecaprenyl diphospho N-acetyl-glucosamine <-> N-Acetyl-beta-D-mannosaminyl-1,4-N-acetyl-D- glucosaminyldiphosphoundecaprenol + H+ + UDP | cytosol | 2.4.1.187 | BN1242_RS07960 | -
UDP-N-acetyl-D-glucosamine 2-epimerase (Hydrolysis) | H2O + UDP-N-acetyl-alpha-D-glucosamine(2-) <-> N-acetyl-D-mannosamine + H+ + UDP | cytosol | 3.2.1.183, 5.1.3.14, 5.1.3.7 | BN1242_RS04560 | -
N-Acetyl-D-Mannosamine Kinase | N-acetyl-D-mannosamine + ATP -> N-acetyl-D-mannosamine 6-phosphate(2-) + ADP + H+ | cytosol | 2.7.1.60 | BN1242_RS12980 | -
N-acetylmannosamine 6-phosphate epimerase | N-acetyl-D-mannosamine 6-phosphate(2-) <-> N-acetyl-D-glucosamine 6-phosphate(2-) | cytosol | 5.1.3.9 | BN1242_RS04075 | -
N-Acetylglucosamine-6-Phosphate Deacetylase | N-acetyl-D-glucosamine 6-phosphate(2-) + H2O -> Acetate + D-Glucosamine 6-phosphate | cytosol | 3.5.1.25 | BN1242_RS08525 | -
Glucosamine-6-Phosphate Deaminase | D-Glucosamine 6-phosphate + H2O -> D-Fructose 6-phosphate + Ammonium | cytosol | 3.5.99.6 | BN1242_RS08520 | -
Glutamine-Fructose-6-Phosphate Transaminase | D-Fructose 6-phosphate + L-glutamine -> D-Glucosamine 6-phosphate + L-glutamate | cytosol | 2.6.1.16 | BN1242_RS06960 | -
UDP-N-Acetylglucosamine 4-Epimerase | UDP-N-acetyl-alpha-D-glucosamine(2-) <-> UDP-N-acetyl-D-galactosamine(2-) | cytosol | 5.1.3.7 | BN1242_RS04545 or BN1242_RS04250 or BN1242_RS07925 | -
UDP-N-acetylglucosamine 1-carboxyvinyltransferase (EC 2.5.1.7) | Phosphoenolpyruvate + UDP-N-acetyl-alpha-D-glucosamine(2-) <-> phosphate + UDP-N-acetyl-3-O-(1-carboxyvinyl)-D-glucosamine | cytosol | 2.5.1.7 | BN1242_RS04005 or BN1242_RS03805 | -

Genes: BN1242_RS08525, BN1242_RS01210, BN1242_RS04075, BN1242_RS12980, BN1242_RS08520, BN1242_RS06960, BN1242_RS07960, BN1242_RS04560, BN1242_RS04545, BN1242_RS04250, BN1242_RS07925, BN1242_RS04005, BN1242_RS03805, BN1242_RS00920

Subsystem: Aminosugar metabolism